A KEGG organism pathway
Organism: Paucibacter sp. KCTC 42545 (Prokaryotes > Bacteria > Betaproteobacteria > Roseateles)
Projected from a reference pathway through KEGG orthologs, so not all of it need apply to this organism.
Only part of this genome's gene assignments is listed here.

[Genes]
* AT984_13455: histidine ammonia-lyase [K01745; EC 4.3.1.3]

This pathway is Cornified envelope formation - Paucibacter sp. KCTC 42545.
KEGG pathway pkt04382
Class: Organismal Systems > Development and regeneration
